Organism: Rodentibacter heidelbergensis. Proteins placed by automatic annotation (unreviewed entries).

Sub-pathway: 2-hydroxy-3-oxobutyl phosphate from D-ribulose 5-phosphate
Step 1 of 1: 3,4-dihydroxy-2-butanone-4-phosphate synthase (EC 4.1.99.12). Genes: ribB (BKK48_04825, A0A1V3I997)
  D-ribulose 5-phosphate = (2S)-2-hydroxy-3-oxobutyl phosphate + formate + H(+) [RHEA:18457]

Sub-pathway: 5-amino-6-(D-ribitylamino)uracil from GTP
Step 1 of 4: GTP cyclohydrolase II (EC 3.5.4.25). Genes: ribA (BKK48_02555, A0A1V3IAJ7)
  GTP + 4 H2O = 2,5-diamino-6-hydroxy-4-(5-phosphoribosylamino)-pyrimidine + formate + 2 phosphate + 3 H(+) [RHEA:23704]
Step 2 of 4: diaminohydroxyphosphoribosylaminopyrimidine deaminase (EC 3.5.4.26); 5-amino-6-(5-phosphoribosylamino)uracil reductase (EC 1.1.1.193). Genes: BKK48_01060 (A0A1V3ICH5)
  2,5-diamino-6-hydroxy-4-(5-phosphoribosylamino)-pyrimidine + H2O + H(+) = 5-amino-6-(5-phospho-D-ribosylamino)uracil + NH4(+) [RHEA:21868]
  5-amino-6-(5-phospho-D-ribitylamino)uracil + NADP(+) = 5-amino-6-(5-phospho-D-ribosylamino)uracil + NADPH + H(+) [RHEA:17845]

Sub-pathway: riboflavin from 2-hydroxy-3-oxobutyl phosphate and 5-amino-6-(D-ribitylamino)uracil
Step 1 of 2: 6,7-dimethyl-8-ribityllumazine synthase (EC 2.5.1.78). Genes: ribH (BKK48_00815, A0A1V3IBE3)
  (2S)-2-hydroxy-3-oxobutyl phosphate + 5-amino-6-(D-ribitylamino)uracil = 6,7-dimethyl-8-(1-D-ribityl)lumazine + phosphate + 2 H2O + H(+) [RHEA:26152]

Pathway: riboflavin biosynthesis (cofactor biosynthesis) in Rodentibacter heidelbergensis.
